Organism: Carpinus fangiana
Source: MapMan bin assignment (PLAZA 5.0)

Enzyme MurA (1):
Cfa019577

Enzyme MurB (1):
Cfa007923

MapMan bin: Cell cycle organisation > organelle division > plastid division > peptidoglycan system > UDP-N-acetylmuramic acid formation
Identifier: 13.6.1.8.1
Parent bin: Cell cycle organisation > organelle division > plastid division > peptidoglycan system
Child terms with annotated genes: Cell cycle organisation > organelle division > plastid division > peptidoglycan system > UDP-N-acetylmuramic acid formation > enzyme MurA (1); Cell cycle organisation > organelle division > plastid division > peptidoglycan system > UDP-N-acetylmuramic acid formation > enzyme MurB (1)
